Pathway: Glycine, serine and threonine metabolism - Syntrophus aciditrophicus
KEGG pathway sat00260
Organism: Syntrophus aciditrophicus (Prokaryotes > Bacteria > Thermodesulfobacteriota > Syntrophus)
The steps and any description are KEGG's general ones. This genome's genes are matched to them by orthology.
Class: Metabolism > Amino acid metabolism

Serine is derived from 3-phospho-D-glycerate, an intermediate of glycolysis, and glycine is derived from serine. Threonine is an essential amino acid, which animals cannot synthesize. In bacteria and plants, threonine is derived from aspartate.

Threonine biosynthesis, aspartate => homoserine => threonine (module M00018, partly present)
1. L-Aspartate => 4-Phospho-L-aspartate. ATP + L-Aspartate <=> ADP + 4-Phospho-L-aspartate (R00480, EC 2.7.2.4). Catalysed by aspartate kinase: SYN_02781.
2. 4-Phospho-L-aspartate => L-Aspartate 4-semialdehyde. L-Aspartate 4-semialdehyde + Orthophosphate + NADP+ <=> 4-Phospho-L-aspartate + NADPH + H+ (R02291, EC 1.2.1.11). Catalysed by aspartate-semialdehyde dehydrogenase: SYN_00911.
3. L-Aspartate 4-semialdehyde <=> L-Homoserine. L-Homoserine + NAD+ <=> L-Aspartate 4-semialdehyde + NADH + H+ (R01773, EC 1.1.1.3). Catalysed by homoserine dehydrogenase: SYN_00890. Alternatively: L-Homoserine + NADP+ <=> L-Aspartate 4-semialdehyde + NADPH + H+ (R01775, EC 1.1.1.3). Catalysed by homoserine dehydrogenase: SYN_00890.
4. L-Homoserine => O-Phospho-L-homoserine. Reaction R01771. No gene is listed for this step.
5. O-Phospho-L-homoserine => L-Threonine. O-Phospho-L-homoserine + H2O <=> L-Threonine + Orthophosphate (R01466, EC 4.2.3.1). Catalysed by threonine synthase: SYN_02122.

Serine biosynthesis, glycerate-3P => serine (module M00020, partly present)
1. 3-Phospho-D-glycerate <=> 3-Phosphonooxypyruvate. 3-Phospho-D-glycerate + NAD+ <=> 3-Phosphonooxypyruvate + NADH + H+ (R01513, EC 1.1.1.95). Catalysed by D-3-phosphoglycerate dehydrogenase / 2-oxoglutarate reductase: SYN_00123.
2. 3-Phosphonooxypyruvate <=> O-Phospho-L-serine. O-Phospho-L-serine + 2-Oxoglutarate <=> 3-Phosphonooxypyruvate + L-Glutamate (R04173, EC 2.6.1.52). Catalysed by phosphoserine aminotransferase: SYN_00124.
3. O-Phospho-L-serine => L-Serine. Reaction R00582. No gene is listed for this step.

Further reactions
Glycine <=> L-Serine. 5,10-Methylenetetrahydrofolate + Glycine + H2O <=> Tetrahydrofolate + L-Serine (R00945, EC 2.1.2.1). Catalysed by glycine hydroxymethyltransferase: SYN_02367.
Glycine <=> L-2-Amino-3-oxobutanoic acid. Acetyl-CoA + Glycine <=> CoA + L-2-Amino-3-oxobutanoic acid (R00371, EC 2.3.1.29). Catalysed by glycine C-acetyltransferase: SYN_00565.
L-Serine => Phosphatidylserine. CDP-diacylglycerol + L-Serine <=> CMP + Phosphatidylserine (R01800, EC 2.7.8.8). Catalysed by CDP-diacylglycerol---serine O-phosphatidyltransferase: SYN_00912.
L-Serine => L-Tryptophan. L-Serine + Indoleglycerol phosphate <=> L-Tryptophan + D-Glyceraldehyde 3-phosphate + H2O (R02722, EC 4.2.1.20). Catalysed by tryptophan synthase alpha chain: SYN_01941; tryptophan synthase beta chain: SYN_01942; tryptophan synthase beta chain: SYN_01988.
D-Glycerate => 2-Phospho-D-glycerate. D-Glycerate + ATP <=> 2-Phospho-D-glycerate + ADP (R08572, EC 2.7.1.165). Catalysed by glycerate 2-kinase: SYN_00869.
2-Phospho-D-glycerate <=> 3-Phospho-D-glycerate (R01518, EC 5.4.2.12). Catalysed by 2,3-bisphosphoglycerate-independent phosphoglycerate mutase: SYN_01002; 2,3-bisphosphoglycerate-independent phosphoglycerate mutase: SYN_00621, SYN_00891, SYN_02641.

Other genes on the map
SYN_01768: glycine cleavage system H protein [K02437]
